One subsystem of AGORA2 Bifidobacterium adolescentis ERR2221193, a genome-scale metabolic model of Bifidobacterium adolescentis ERR2221193, version 2.01: 8 reactions and 13 genes.

1. Erythrose 4-phosphate dehydrogenase, EC 1.2.1.72
   D-Erythrose 4-phosphate + H2O + NAD+ <-> 4-Phospho-D-erythronate + 2 H+ + NADH  (cytosol)
   Genes: ERR2221193.contigs.RAST.CDS.2913 or ERR2221193.contigs.RAST.CDS.1308

2. Pyridoxine biosynthesis glutamine amidotransferase, EC 2.4.2.-
   Glyceraldehyde 3-phosphate + L-glutamine + D-ribulose 5-phosphate(2-) -> L-glutamate + 3 H2O + H+ + phosphate + Pyridoxal 5-phosphate  (cytosol)
   Genes: (ERR2221193.contigs.RAST.CDS.2340 or ERR2221193.contigs.RAST.CDS.814) or (ERR2221193.contigs.RAST.CDS.813 or ERR2221193.contigs.RAST.CDS.2339)

3. O-Phospho-4-hydroxy-L-threonine:2-oxoglutarate aminotransferase, EC 2.6.1.52
   L-glutamate + 2-Oxo-3-hydroxy-4-phosphobutanoate <-> 2-Oxoglutarate + O-Phospho-4-hydroxy-L-threonine  (cytosol)
   Genes: ERR2221193.contigs.RAST.CDS.1517 or ERR2221193.contigs.RAST.CDS.1980 or ERR2221193.contigs.RAST.CDS.3551

4. 4-Hydroxy-L-threonine synthase, EC 4.2.3.1
   H2O + O-Phospho-4-hydroxy-L-threonine -> 4-Hydroxy-L-threonine + phosphate  (cytosol)
   Genes: ERR2221193.contigs.RAST.CDS.1060 or ERR2221193.contigs.RAST.CDS.2645

5. Pyridoxamine Kinase, EC 2.7.1.35
   ATP + Pyridoxamine -> ADP + H+ + Pyridoxamine 5-phosphate  (cytosol)
   Genes: ERR2221193.contigs.RAST.CDS.318 or ERR2221193.contigs.RAST.CDS.3313

6. Pyridoxine Kinase, EC 2.7.1.35
   ATP + Pyridoxine -> ADP + H+ + Pyridoxine 5-phosphate  (cytosol)
   Genes: ERR2221193.contigs.RAST.CDS.318 or ERR2221193.contigs.RAST.CDS.3313

7. r0389i
   O2 + Pyridoxine -> Hydrogen peroxide + Pyridoxal  (cytosol)

8. Pyridoxal Kinase, EC 2.7.1.35
   ATP + Pyridoxal -> ADP + H+ + Pyridoxal 5-phosphate  (cytosol)
   Genes: ERR2221193.contigs.RAST.CDS.318 or ERR2221193.contigs.RAST.CDS.3313

Subsystem: Vitamin B6 metabolism